730.57 (emmamglass/PATHGENN): Amino sugar and nucleotide sugar metabolism
Organism: Pseudactinobacillus ducreyi
17 reactions and 14 genes.
The model file names no subsystems; reactions are grouped by the subsystem or pathway that their identifiers have in BiGG, VMH, KEGG or MetaCyc, so a group may be only a fragment of its pathway.
The model names genes by KEGG entries, such as drs:DEHRE_13200. These are probably homologs, not this organism's own genes.

1. rxn07474 (rxn07474_c), EC 2.6.1.87, 2.6.1.92
   UDP-L-Ara4O + L-Glutamate ⇌ UDP-L-Ara4N + 2-Oxoglutarate  (cytosol)
   Genes: drs:DEHRE_13200

2. N-Acetylneuraminate pyruvate-lyase (N-acetyl-D-mannosamine-forming) (rxn15267_c), EC 4.1.3.3
   5-acetamido-3,5-dideoxy-D-glycero-beta-D-galacto-non-2-ulopyranosonate ⇌ N-Acetyl-D-mannosamine + Pyruvate  (cytosol)
   Genes: aeu:ACEE_09275

3. CTP:N-acetylneuraminate cytidylyltransferase (rxn15146_c), EC 2.7.7.43
   5-acetamido-3,5-dideoxy-D-glycero-beta-D-galacto-non-2-ulopyranosonate + CTP → CMP-N-acetylneuraminate + PPi + H+  (cytosol)
   Genes: hdu:HD_0685

4. Ctp:N-Glycoloylneuraminate Cytidylyltransferase (rxn02943_c), EC 2.7.7.43
   NeuNGc + CTP → CMP-NeuNGc + PPi + H+  (cytosol)
   Genes: hdu:HD_0685

5. Protein-N(pai)-phosphohistidine:sugar N(pai)-phosphotransferase (rxn15746_c), EC 2.7.1.69
   N-Acetylmuramate + Protein N-pros-phosphohistidine ⇌ Protein histidine + 2-acetamido-3-O-[(1R)-1-carboxylatoethyl]-2-deoxy-6-O-phosphonato-beta-D-glucopyranose  (cytosol)
   Genes: hdu:HD_0227

6. N-Acetylmuramate 6-Phosphate Hydro-Lyase (N-Acetyl-D-Glucosamine 6-Phosphate Forming) (rxn15745_c), EC 4.2.1.126
   2-acetamido-3-O-[(1R)-1-carboxylatoethyl]-2-deoxy-6-O-phosphonato-beta-D-glucopyranose + H2O ⇌ D-Lactate + N-Acetyl-D-glucosamine 6-phosphate  (cytosol)
   Genes: asi:ASU2_10210

7. N-Acetyl-D-glucosamine-6-phosphate amidohydrolase (rxn01484_c), EC 3.5.1.25
   N-Acetyl-D-glucosamine 6-phosphate + H2O ⇌ D-Glucosamine phosphate + Acetate  (cytosol)
   Genes: hdu:HD_1845

8. Phosphoglucosamine Mutase (rxn32450_c), EC 5.4.2.10
   D-Glucosamine phosphate ⇌ D-Glucosamine1-phosphate  (cytosol)
   Genes: hdu:HD_0201

9. Glucosamine-1-Phosphate N-Acetyltransferase (rxn30020_c), EC 2.3.1.157
   Acetyl-CoA + D-Glucosamine1-phosphate → CoA + H+ + N-Acetyl-D-glucosamine1-phosphate  (cytosol)
   Genes: hdu:HD_1511

10. Udp-N-Acetylglucosamine Diphosphorylase (rxn30068_c), EC 2.7.7.23
   N-Acetyl-D-glucosamine1-phosphate + UTP ⇌ PPi + UDP-N-acetylglucosamine  (cytosol)
   Genes: hdu:HD_1511

11. Phosphoenolpyruvate:Udp-N-Acetyl-D-Glucosamine 1-Carboxyvinyl-Transferase (rxn00461_c), EC 2.5.1.7
   UDP-N-acetylglucosamine + Phosphoenolpyruvate → UDP-N-acetylglucosamine enolpyruvate + Phosphate  (cytosol)
   Genes: hdu:HD_0253

12. UDP-N-acetylmuramate:NADP+ oxidoreductase (rxn02285_c), EC 1.1.1.158, 1.3.1.98
   NADP + UDP-MurNAc ⇌ NADPH + H+ + UDP-N-acetylglucosamine enolpyruvate  (cytosol)
   Genes: hdu:HD_0081

13. UDP-N-acetylmuramate:NADP+ oxidoreductase (rxn02284_c), EC 1.1.1.158, 1.3.1.98
   UDP-MurNAc + NAD ⇌ NADH + H+ + UDP-N-acetylglucosamine enolpyruvate  (cytosol)
   Genes: hdu:HD_0081

14. UDP-N-acetyl-D-glucosamine 2-epimerase (rxn00297_c), EC 5.1.3.14
   UDP-N-acetylglucosamine ⇌ UDP-N-acetyl-D-mannosamine  (cytosol)
   Genes: hdu:HD_1843

15. UDP-N-acetyl-D-mannosamine:NAD+ 1-oxidoreductase (rxn02377_c), EC 1.1.1.-, 1.1.1.336
   H2O + 2 NAD + UDP-N-acetyl-D-mannosamine ⇌ UDP-N-acetyl-D-mannosaminouronate + 2 NADH + 3 H+  (cytosol)
   Genes: hdu:HD_1842

16. D-Glucosamine-6-Phosphate Aminohydrolase (Ketol Isomerizing) (rxn15061_c), EC 3.5.99.6
   H2O + D-Glucosamine phosphate ⇌ NH3 + 6-O-phosphonato-beta-D-fructofuranose  (cytosol)
   Genes: hdu:HD_1847

17. chitobiose N-acetylglucosaminohydrolase (rxn15005_c), EC 3.2.1.52
   Chitobiose + H2O ⇌ 2 N-Acetyl-beta-D-glucosamine  (cytosol)
   Genes: hdu:HD_0542